# Valine, leucine and isoleucine degradation - Bradyrhizobium cosmicum
KEGG pathway brs00280
Organism: Bradyrhizobium cosmicum (Prokaryotes > Bacteria > Alphaproteobacteria > Bradyrhizobium)
The steps and any description are KEGG's general ones. This genome's genes are matched to them by orthology.
Class: Metabolism > Amino acid metabolism

[Propanoyl-CoA metabolism, propanoyl-CoA => succinyl-CoA (module M00741, complete in this genome)]
Step 1: Propanoyl-CoA => (S)-Methylmalonyl-CoA. ATP + Propanoyl-CoA + HCO3- <=> ADP + Orthophosphate + (S)-Methylmalonyl-CoA (R01859, EC 6.4.1.3). Catalysed by propionyl-CoA carboxylase alpha subunit: pccA (S23_30210); propionyl-CoA carboxylase beta subunit: S23_29240.
Step 2: (S)-Methylmalonyl-CoA <=> (R)-Methylmalonyl-CoA. (R)-Methylmalonyl-CoA <=> (S)-Methylmalonyl-CoA (R02765, EC 5.1.99.1). Catalysed by methylmalonyl-CoA/ethylmalonyl-CoA epimerase: S23_22580, S23_32800.
Step 3: (R)-Methylmalonyl-CoA <=> Succinyl-CoA (R00833, EC 5.4.99.2). Catalysed by methylmalonyl-CoA mutase: mutA (S23_49410), mutA (S23_49430).

[Leucine degradation, leucine => acetoacetate + acetyl-CoA (module M00036, partly present)]
Step 1: L-Leucine <=> 4-Methyl-2-oxopentanoate. L-Leucine + 2-Oxoglutarate <=> 4-Methyl-2-oxopentanoate + L-Glutamate (R01090, EC 2.6.1.42). Catalysed by branched-chain amino acid aminotransferase: S23_60900, ilvE (S23_05730).
Step 2: 4-Methyl-2-oxopentanoate + Enzyme N6-(lipoyl)lysine => [Dihydrolipoyllysine-residue (2-methylpropanoyl)transferase] S-(3-methylbutanoyl)dihydrolipoyllysine. Reaction R07601 then R07602. No gene is listed for this step.
Step 3: [Dihydrolipoyllysine-residue (2-methylpropanoyl)transferase] S-(3-methylbutanoyl)dihydrolipoyllysine => 3-Methylbutanoyl-CoA + Enzyme N6-(dihydrolipoyl)lysine. Reaction R04097. No gene is listed for this step.
Step 4: Enzyme N6-(dihydrolipoyl)lysine => Enzyme N6-(lipoyl)lysine. Enzyme N6-(dihydrolipoyl)lysine + NAD+ <=> Enzyme N6-(lipoyl)lysine + NADH + H+ (R07618, EC 1.8.1.4). Catalysed by dihydrolipoyl dehydrogenase: S23_33900, lpdA (S23_03930).
Step 5: From the product of step 3: 3-Methylbutanoyl-CoA => 3-Methylcrotonyl-CoA. 3-Methylbutanoyl-CoA + FAD <=> 3-Methylcrotonyl-CoA + FADH2 (R04095, EC 1.3.8.4, 1.3.8.7). Catalysed by acyl-CoA dehydrogenase: acd (S23_68550), S23_68250, S23_19840, S23_15020, S23_06880, S23_50730, S23_06630, S23_50120, S23_43840, S23_28520, S23_50660, S23_58980, S23_58690; isovaleryl-CoA dehydrogenase: acd (S23_37720).
Step 6: 3-Methylcrotonyl-CoA => 3-Methylglutaconyl-CoA. ATP + 3-Methylcrotonyl-CoA + HCO3- <=> ADP + Orthophosphate + 3-Methylglutaconyl-CoA (R04138, EC 6.4.1.4). Catalysed by 3-methylcrotonyl-CoA carboxylase alpha subunit: mccA (S23_37700); 3-methylcrotonyl-CoA carboxylase beta subunit: mccB (S23_37710).
Step 7: 3-Methylglutaconyl-CoA <=> (S)-3-Hydroxy-3-methylglutaryl-CoA. (S)-3-Hydroxy-3-methylglutaryl-CoA <=> 3-Methylglutaconyl-CoA + H2O (R02085, EC 4.2.1.18). Catalysed by methylglutaconyl-CoA hydratase: S23_06970.
Step 8: (S)-3-Hydroxy-3-methylglutaryl-CoA => Acetoacetate. (S)-3-Hydroxy-3-methylglutaryl-CoA <=> Acetyl-CoA + Acetoacetate (R01360, EC 4.1.3.4). Catalysed by hydroxymethylglutaryl-CoA lyase: hmgL (S23_37690).

[Further reactions]
- (S)-2-Methylbutanoyl-CoA => 2-Methylbut-2-enoyl-CoA. (S)-2-Methylbutanoyl-CoA + Acceptor <=> 2-Methylbut-2-enoyl-CoA + Reduced acceptor (R03172, EC 1.3.8.7). Catalysed by acyl-CoA dehydrogenase: acd, S23_68250, S23_19840, S23_15020, S23_06880, S23_50730, S23_06630, S23_50120, S23_43840, S23_28520, S23_50660, S23_58980, S23_58690.
- 2-Methylbut-2-enoyl-CoA => (2S,3S)-3-Hydroxy-2-methylbutanoyl-CoA. (2S,3S)-3-Hydroxy-2-methylbutanoyl-CoA <=> 2-Methylbut-2-enoyl-CoA + H2O (R04204, EC 4.2.1.17). Catalysed by enoyl-CoA hydratase: fadB (S23_49640); 3-hydroxyacyl-CoA dehydrogenase / enoyl-CoA hydratase / 3-hydroxybutyryl-CoA epimerase: fadB (S23_07750), S23_55820.
- (2S,3S)-3-Hydroxy-2-methylbutanoyl-CoA <=> 2-Methylacetoacetyl-CoA. (2S,3S)-3-Hydroxy-2-methylbutanoyl-CoA + NAD+ <=> 2-Methylacetoacetyl-CoA + NADH + H+ (R04203, EC 1.1.1.35). Catalysed by 3-hydroxyacyl-CoA dehydrogenase / enoyl-CoA hydratase / 3-hydroxybutyryl-CoA epimerase: fadB, S23_55820.
- 2-Methylacetoacetyl-CoA => Propanoyl-CoA + Acetyl-CoA. Propanoyl-CoA + Acetyl-CoA <=> CoA + 2-Methylacetoacetyl-CoA (R00927, EC 2.3.1.16). Catalysed by acetyl-CoA acyltransferase: S23_60100, S23_63670.
- Acetyl-CoA <=> Acetoacetyl-CoA. 2 Acetyl-CoA <=> CoA + Acetoacetyl-CoA (R00238, EC 2.3.1.16, 2.3.1.9). Catalysed by acetyl-CoA C-acetyltransferase: S23_42900, S23_43100, S23_50770, S23_05760, S23_07760, S23_21190, S23_60100, S23_29420, S23_63670, S23_55830.
- 2-Methylpropanoyl-CoA => 2-Methylprop-2-enoyl-CoA. 2-Methylpropanoyl-CoA + Acceptor <=> 2-Methylprop-2-enoyl-CoA + Reduced acceptor (R02661, EC 1.3.8.7). Catalysed by acyl-CoA dehydrogenase: acd, S23_68250, S23_19840, S23_15020, S23_06880, S23_50730, S23_06630, S23_50120, S23_43840, S23_28520, S23_50660, S23_58980, S23_58690.
- 2-Methylprop-2-enoyl-CoA => (S)-3-Hydroxyisobutyryl-CoA. 2-Methylprop-2-enoyl-CoA + H2O <=> (S)-3-Hydroxyisobutyryl-CoA (R04224, EC 4.2.1.17). Catalysed by enoyl-CoA hydratase: fadB; 3-hydroxyacyl-CoA dehydrogenase / enoyl-CoA hydratase / 3-hydroxybutyryl-CoA epimerase: fadB, S23_55820.
- (S)-3-Hydroxyisobutyrate <=> (S)-Methylmalonate semialdehyde. (S)-3-Hydroxyisobutyrate + NAD+ <=> (S)-Methylmalonate semialdehyde + NADH + H+ (R05066, EC 1.1.1.31). Catalysed by 3-hydroxyisobutyrate dehydrogenase: S23_42820, S23_45090, S23_39740, S23_57110.
- (S)-Methylmalonate semialdehyde => Methylmalonate. (S)-Methylmalonate semialdehyde + NAD+ + H2O <=> Methylmalonate + NADH + H+ (R03869, EC 1.2.1.3). Catalysed by aldehyde dehydrogenase (NAD+): S23_62250, S23_51810, S23_06870.
- Methylmalonate => (R)-Methylmalonyl-CoA. Methylmalonate + CoA + ATP <=> (R)-Methylmalonyl-CoA + AMP + Diphosphate (R03383, EC 6.2.1.-). Catalysed by malonyl-CoA/methylmalonyl-CoA synthetase: mcs (S23_03280).
- 3-Methylcrotonyl-CoA <=> 3-Hydroxyisovaleryl-CoA. 3-Hydroxyisovaleryl-CoA <=> 3-Methylcrotonyl-CoA + H2O (R04137, EC 4.2.1.17). Catalysed by enoyl-CoA hydratase: fadB; 3-hydroxyacyl-CoA dehydrogenase / enoyl-CoA hydratase / 3-hydroxybutyryl-CoA epimerase: fadB, S23_55820.
- Acetoacetate <=> Acetoacetyl-CoA. Succinyl-CoA + Acetoacetate <=> Succinate + Acetoacetyl-CoA (R00410, EC 2.8.3.5). Catalysed by 3-oxoacid CoA-transferase subunit A: pcaI (S23_12290); 3-oxoacid CoA-transferase subunit B: pcaJ (S23_12300).
- Acetoacetate => Acetoacetyl-CoA. ATP + Acetoacetate + CoA <=> AMP + Diphosphate + Acetoacetyl-CoA (R01357, EC 6.2.1.16). Catalysed by acetoacetyl-CoA synthetase: S23_34840.
- L-Valine <=> 3-Methyl-2-oxobutanoic acid. L-Valine + 2-Oxoglutarate <=> 3-Methyl-2-oxobutanoic acid + L-Glutamate (R01214, EC 2.6.1.42). Catalysed by branched-chain amino acid aminotransferase: S23_60900, ilvE.
- 2-Methyl-3-oxopropanoate => Propanoyl-CoA. 2-Methyl-3-oxopropanoate + CoA + NAD+ <=> Propanoyl-CoA + CO2 + NADH + H+ (R00922, EC 1.2.1.27). Catalysed by malonate-semialdehyde dehydrogenase (acetylating) / methylmalonate-semialdehyde dehydrogenase: mmsA (S23_42850).
- L-Isoleucine <=> (S)-3-Methyl-2-oxopentanoic acid. L-Isoleucine + 2-Oxoglutarate <=> (S)-3-Methyl-2-oxopentanoic acid + L-Glutamate (R02199, EC 2.6.1.42). Catalysed by branched-chain amino acid aminotransferase: S23_60900, ilvE.
- L-3-Aminoisobutanoate <=> (S)-Methylmalonate semialdehyde. L-Alanine + (S)-Methylmalonate semialdehyde <=> Pyruvate + L-3-Aminoisobutanoate (R04187, EC 2.6.1.18). Catalysed by beta-alanine--pyruvate transaminase: bioA (S23_58000).

[Modules complete in this genome]
- Propanoyl-CoA metabolism, propanoyl-CoA => succinyl-CoA (M00741)
